# Pantothenate and CoA biosynthesis - Kwoniella dendrophila
KEGG pathway kep00770
Organism: Kwoniella dendrophila (Eukaryotes > Fungi > Basidiomycetes > Tremellomycetes)
Derived from the reference map by orthology, which does not show that the pathway is active here.
Class: Metabolism > Metabolism of cofactors and vitamins

Pantothenate biosynthesis, valine/L-aspartate => pantothenate (module M00119, partly present):
1) L-Valine <=> 3-Methyl-2-oxobutanoic acid. L-Valine + 2-Oxoglutarate <=> 3-Methyl-2-oxobutanoic acid + L-Glutamate (R01214, EC 2.6.1.42). Catalysed by branched-chain amino acid aminotransferase: L201_003257 (91093927), L201_005194 (91095864).
2) 3-Methyl-2-oxobutanoic acid => 2-Dehydropantoate. Reaction R01226. No gene is listed for this step.
3) 2-Dehydropantoate <=> (R)-Pantoate. (R)-Pantoate + NADP+ <=> 2-Dehydropantoate + NADPH + H+ (R02472, EC 1.1.1.169). Catalysed by 2-dehydropantoate 2-reductase: L201_002358 (91093030), L201_006168 (91096837).
4) New starting compound: L-Aspartate => beta-Alanine. Reaction R00489. No gene is listed for this step.
5) (R)-Pantoate + beta-Alanine => Pantothenate. ATP + (R)-Pantoate + beta-Alanine <=> AMP + Diphosphate + Pantothenate (R02473, EC 6.3.2.1). Catalysed by pantoate--beta-alanine ligase: L201_002051 (91092723).

Coenzyme A biosynthesis, pantothenate => CoA (module M00120, partly present):
1) Pantothenate => D-4'-Phosphopantothenate. ATP + Pantothenate <=> ADP + D-4'-Phosphopantothenate (R03018, EC 2.7.1.33). Catalysed by type II pantothenate kinase: L201_001086 (91091758).
2) D-4'-Phosphopantothenate => (R)-4'-Phosphopantothenoyl-L-cysteine. ATP + D-4'-Phosphopantothenate + L-Cysteine <=> AMP + Diphosphate + (R)-4'-Phosphopantothenoyl-L-cysteine (R04230, EC 6.3.2.51). Catalysed by phosphopantothenate---cysteine ligase (ATP): L201_005608 (91096278).
3) (R)-4'-Phosphopantothenoyl-L-cysteine => Pantetheine 4'-phosphate. (R)-4'-Phosphopantothenoyl-L-cysteine <=> Pantetheine 4'-phosphate + CO2 (R03269, EC 4.1.1.36). Catalysed by phosphopantothenoylcysteine decarboxylase: L201_004224 (91094894).
4) Pantetheine 4'-phosphate <=> Dephospho-CoA. Reaction R03035. No gene is listed for this step.
5) Dephospho-CoA => CoA. Reaction R00130. No gene is listed for this step.

Further reactions:
- 3-Aminopropanal => beta-Alanine. 3-Aminopropanal + NAD+ + H2O <=> beta-Alanine + NADH + H+ (R00904, EC 1.2.1.3). Catalysed by aldehyde dehydrogenase (NAD+): L201_003827 (91094497), L201_006349 (91097018), L201_007487 (91098155).
- CoA + Apo-[acyl-carrier protein] => Acyl-carrier protein + Adenosine 3',5'-bisphosphate. CoA + Apo-[acyl-carrier protein] <=> Adenosine 3',5'-bisphosphate + Acyl-carrier protein (R01625, EC 2.7.8.7, 2.7.8.-). Catalysed by holo-[acyl-carrier protein] synthase: L201_006514 (91097183); 4'-phosphopantetheinyl transferase: L201_007810 (91098478).
- Pyruvate => (S)-2-Acetolactate. (S)-2-Acetolactate + CO2 <=> 2 Pyruvate (R00226, EC 2.2.1.6). Catalysed by acetolactate synthase I/III small subunit: L201_003470 (91094140).
- (S)-2-Acetolactate => (R)-2,3-Dihydroxy-3-methylbutanoate. (R)-2,3-Dihydroxy-3-methylbutanoate + NADP+ <=> (S)-2-Acetolactate + NADPH + H+ (R04439, EC 1.1.1.86). Catalysed by ketol-acid reductoisomerase: L201_006193 (91096862).
- (R)-2,3-Dihydroxy-3-methylbutanoate => 3-Methyl-2-oxobutanoic acid. (R)-2,3-Dihydroxy-3-methylbutanoate <=> 3-Methyl-2-oxobutanoic acid + H2O (R04441, EC 4.2.1.9). Catalysed by dihydroxy-acid dehydratase: L201_002468 (91093140).
- Pantetheine => Pantetheine 4'-phosphate. ATP + Pantetheine <=> ADP + Pantetheine 4'-phosphate (R02971, EC 2.7.1.33). Catalysed by type II pantothenate kinase: L201_001086.
- N-((R)-Pantothenoyl)-L-cysteine => (R)-4'-Phosphopantothenoyl-L-cysteine. ATP + N-((R)-Pantothenoyl)-L-cysteine <=> ADP + (R)-4'-Phosphopantothenoyl-L-cysteine (R04391, EC 2.7.1.33). Catalysed by type II pantothenate kinase: L201_001086.

Modules complete in this genome:
- Valine/isoleucine biosynthesis, pyruvate => valine / 2-oxobutanoate => isoleucine (M00019)
